Peptidoglycan biosynthesis in Berryella wangjianweii

Class: Cell wall biogenesis. Proteins placed by automatic annotation (unreviewed entries).

Member: D-alanine--D-alanine ligase (EC 6.3.2.4). Genes: ddl (HLV38_05385, A0A6M8J0W1), ddl (HLV38_04530, A0A6M8J1I3)
  2 D-alanine + ATP = D-alanyl-D-alanine + ADP + phosphate + H(+) [RHEA:11224]
Member: UDP-N-acetylmuramate dehydrogenase (EC 1.3.1.98). Genes: murB (HLV38_07310, A0A6M8IYD6), murB (HLV38_06110, A0A6M8J2B3)
  UDP-N-acetyl-alpha-D-muramate + NADP(+) = UDP-N-acetyl-3-O-(1-carboxyvinyl)-alpha-D-glucosamine + NADPH + H(+) [RHEA:12248]
Member: glutamate racemase (EC 5.1.1.3). Genes: murI (HLV38_02925, A0A6M8J8L0)
  L-glutamate = D-glutamate [RHEA:12813]
Member: UDP-N-acetylmuramoyl-L-alanine--D-glutamate ligase (EC 6.3.2.9). Genes: murD (HLV38_07290, A0A6M8JAR9)
  UDP-N-acetyl-alpha-D-muramoyl-L-alanine + D-glutamate + ATP = UDP-N-acetyl-alpha-D-muramoyl-L-alanyl-D-glutamate + ADP + phosphate + H(+) [RHEA:16429]
Member: UDP-N-acetylglucosamine 1-carboxyvinyltransferase (EC 2.5.1.7). Genes: murA (HLV38_06400, A0A6M8J8G3)
  phosphoenolpyruvate + UDP-N-acetyl-alpha-D-glucosamine = UDP-N-acetyl-3-O-(1-carboxyvinyl)-alpha-D-glucosamine + phosphate [RHEA:18681]
Member: UDP-N-acetylmuramate--L-alanine ligase (EC 6.3.2.8). Genes: murC (HLV38_07305, A0A6M8J359)
  UDP-N-acetyl-alpha-D-muramate + L-alanine + ATP = UDP-N-acetyl-alpha-D-muramoyl-L-alanine + ADP + phosphate + H(+) [RHEA:23372]
Member: UDP-N-acetylmuramoyl-L-alanyl-D-glutamate--2,6-diaminopimelate ligase (EC 6.3.2.13). Genes: murE (HLV38_07275, A0A6M8J1U7)
  UDP-N-acetyl-alpha-D-muramoyl-L-alanyl-D-glutamate + meso-2,6-diaminopimelate + ATP = UDP-N-acetyl-alpha-D-muramoyl-L-alanyl-gamma-D-glutamyl-meso-2,6-diaminopimelate + ADP + phosphate + H(+) [RHEA:23676]
Member: UDP-N-acetylmuramoyl-tripeptide--D-alanyl-D-alanine ligase (EC 6.3.2.10). Genes: murF (HLV38_07280, A0A6M8J469)
  D-alanyl-D-alanine + UDP-N-acetyl-alpha-D-muramoyl-L-alanyl-gamma-D-glutamyl-meso-2,6-diaminopimelate + ATP = UDP-N-acetyl-alpha-D-muramoyl-L-alanyl-gamma-D-glutamyl-meso-2,6-diaminopimeloyl-D-alanyl-D-alanine + ADP + phosphate + H(+) [RHEA:28374]
Member: phospho-N-acetylmuramoyl-pentapeptide-transferase (EC 2.7.8.13). Genes: mraY (HLV38_07285, A0A6M8J9A6)
  UDP-N-acetyl-alpha-D-muramoyl-L-alanyl-gamma-D-glutamyl-meso-2,6-diaminopimeloyl-D-alanyl-D-alanine + di-trans,octa-cis-undecaprenyl phosphate = di-trans,octa-cis-undecaprenyl diphospho-N-acetyl-alpha-D-muramoyl-L-alanyl-D-glutamyl-meso-2,6-diaminopimeloyl-D-alanyl-D-alanine + UMP [RHEA:28386]
Member: undecaprenyldiphospho-muramoylpentapeptide beta-N-acetylglucosaminyltransferase (EC 2.4.1.227). Genes: murG (HLV38_07300, A0A6M8J5M2)
  di-trans,octa-cis-undecaprenyl diphospho-N-acetyl-alpha-D-muramoyl-L-alanyl-D-glutamyl-meso-2,6-diaminopimeloyl-D-alanyl-D-alanine + UDP-N-acetyl-alpha-D-glucosamine = di-trans,octa-cis-undecaprenyl diphospho-[N-acetyl-alpha-D-glucosaminyl-(1->4)]-N-acetyl-alpha-D-muramoyl-L-alanyl-D-glutamyl-meso-2,6-diaminopimeloyl-D-alanyl-D-alanine + UDP + H(+) [RHEA:31227]
Member: lipid II isoglutaminyl synthase (glutamine-hydrolyzing) (EC 6.3.5.13); glutaminase (EC 3.5.1.2). Genes: gatD (HLV38_05085, A0A6M8J0Q9)
  beta-D-GlcNAc-(1->4)-Mur2Ac(oyl-L-Ala-gamma-D-Glu-L-Lys-D-Ala-D-Ala)-di-trans,octa-cis-undecaprenyl diphosphate + L-glutamine + ATP + H2O = beta-D-GlcNAc-(1->4)-Mur2Ac(oyl-L-Ala-D-isoglutaminyl-L-Lys-D-Ala-D-Ala)-di-trans,octa-cis-undecaprenyl diphosphate + L-glutamate + ADP + phosphate + H(+) [RHEA:57928]
  beta-D-GlcNAc-(1->4)-Mur2Ac(oyl-L-Ala-gamma-D-O-P-Glu-L-Lys-D-Ala-D-Ala)-di-trans,octa-cis-undecaprenyl diphosphate + NH4(+) = beta-D-GlcNAc-(1->4)-Mur2Ac(oyl-L-Ala-D-isoglutaminyl-L-Lys-D-Ala-D-Ala)-di-trans,octa-cis-undecaprenyl diphosphate + phosphate + H(+) [RHEA:57932]
  L-glutamine + H2O = L-glutamate + NH4(+) [RHEA:15889]
  beta-D-GlcNAc-(1->4)-Mur2Ac(oyl-L-Ala-gamma-D-Glu-L-Lys-D-Ala-D-Ala)-di-trans,octa-cis-undecaprenyl diphosphate + ATP = beta-D-GlcNAc-(1->4)-Mur2Ac(oyl-L-Ala-gamma-D-O-P-Glu-L-Lys-D-Ala-D-Ala)-di-trans,octa-cis-undecaprenyl diphosphate + ADP [RHEA:59488]
Other members. Genes: HLV38_00235 (A0A6M8J5F4)
